Methylglyoxal degradation in Loxodonta africana

Class: Secondary metabolite metabolism. Proteins placed by automatic annotation (unreviewed entries).

Sub-pathway: (R)-lactate from methylglyoxal
Step 1 of 2: lactoylglutathione lyase (EC 4.4.1.5). Genes: ENSLAFG00000010398.2 (G3T5J0)
  (R)-S-lactoylglutathione = methylglyoxal + glutathione [RHEA:19069]
